Pathway: translation initiation pathway
Species: Chinchilla lanigera
Database: Rat Genome Database Pathway Ontology annotations
Description: Translation initiation is the first, the rate-limiting and the most regulated step of translation. It involves the formation of a scanning- competent small ribosomal subunit. Upon finding the initiation codon, scanning is stopped, the large 60S subunit joins, and an elongation-competent 80S ribosome is formed.
Identifier: PW:0000580
Parent terms: part of translation pathway
Evidence codes: ISO sequence orthology

Genes annotated directly (33):
- Dhx29 (DExH-box helicase 29): ISO PMID:21427765
- Eif1 (eukaryotic translation initiation factor 1): ISO PMID:24499181
- Eif1ax (eukaryotic translation initiation factor 1A X-linked): ISO PMID:24499181
- Eif2b1 (eukaryotic translation initiation factor 2B subunit alpha): ISO PMID:22815232
- Eif2b2 (eukaryotic translation initiation factor 2B subunit beta): ISO PMID:22815232
- Eif2b3 (eukaryotic translation initiation factor 2B subunit gamma): ISO PMID:22815232
- Eif2b4 (eukaryotic translation initiation factor 2B subunit delta): ISO PMID:22815232
- Eif2b5 (eukaryotic translation initiation factor 2B subunit epsilon): ISO PMID:22815232
- Eif2s1 (eukaryotic translation initiation factor 2 subunit alpha): ISO PMID:22815232
- Eif2s2 (eukaryotic translation initiation factor 2 subunit beta): ISO PMID:22815232
- Eif2s3 (eukaryotic translation initiation factor 2 subunit gamma): ISO PMID:22815232
- Eif3a (eukaryotic translation initiation factor 3 subunit A): ISO PMID:24499181
- Eif3b (eukaryotic translation initiation factor 3 subunit B): ISO PMID:24499181
- Eif3d (eukaryotic translation initiation factor 3 subunit D): ISO PMID:24499181
- Eif3e (eukaryotic translation initiation factor 3 subunit E): ISO PMID:24499181
- Eif3f (eukaryotic translation initiation factor 3 subunit F): ISO PMID:24499181
- Eif3g (eukaryotic translation initiation factor 3 subunit G): ISO PMID:24499181
- Eif3h (eukaryotic translation initiation factor 3 subunit H): ISO PMID:24499181
- Eif3i (eukaryotic translation initiation factor 3 subunit I): ISO PMID:24499181
- Eif3j (eukaryotic translation initiation factor 3 subunit J): ISO PMID:24499181
- Eif3k (eukaryotic translation initiation factor 3 subunit K): ISO PMID:24499181
- Eif3l (eukaryotic translation initiation factor 3 subunit L): ISO PMID:24499181
- Eif3m (eukaryotic translation initiation factor 3 subunit M): ISO PMID:24499181
- Eif4a1 (eukaryotic translation initiation factor 4A1): ISO PMID:21427765
- Eif4a2 (eukaryotic translation initiation factor 4A2): ISO PMID:21427765
- Eif4b (eukaryotic translation initiation factor 4B): ISO PMID:21427765
- Eif4e (eukaryotic translation initiation factor 4E): ISO PMID:24499181
- Eif4g1 (eukaryotic translation initiation factor 4 gamma 1): ISO PMID:22815232
- Eif4g2 (eukaryotic translation initiation factor 4 gamma 2): ISO PMID:22815232
- Eif4h (eukaryotic translation initiation factor 4H): ISO PMID:21427765
- Eif5 (eukaryotic translation initiation factor 5): ISO PMID:8464924
- Eif5b (eukaryotic translation initiation factor 5B): ISO PMID:24499181
- Pabpc1 (poly(A) binding protein cytoplasmic 1): ISO PMID:22815232
